Bacillus pumilus NDY-10

Carbohydrate-active enzymes of this genome, by CAZy family (locus or protein name [GenBank protein]).
Taxonomy ID: 1408
Lineage: cellular organisms; Bacteria; Bacillati; Bacillota; Bacilli; Caryophanales; Bacillaceae; Bacillus
Glycoside Hydrolases (GH) in 38 proteins; GlycosylTransferases (GT) in 34 proteins; Polysaccharide Lyases (PL) in 1 proteins; Carbohydrate Esterases (CE) in 11 proteins; Auxiliary Activitys (AA) in 1 proteins; Carbohydrate-Binding Modules (CBM) in 16 proteins

GH1
  NPA43_18150 (BglA) [UUD42682.1]
  NPA43_18065 [UUD42667.1]
  NPA43_01375 [UUD44392.1]
  NPA43_10725 [UUD44506.1]
  NPA43_17715 [UUD42599.1]
GH3
  NPA43_01010 [UUD42929.1]
GH4
  NPA43_17430 (LicH) [UUD42546.1]
  NPA43_03475 [UUD43368.1]
  NPA43_03980 [UUD43460.1]
  NPA43_03445 [UUD44410.1]
  NPA43_08925 [UUD44344.1]
GH5
  NPA43_07930 [UUD44160.1]
GH9+CBM3
  NPA43_07915 [UUD44157.1]
GH10
  NPA43_07925 [UUD44159.1]
GH11
  NPA43_09275 [UUD41065.1]
GH13
  NPA43_03785 (TreC) [UUD43426.1]
GH16
  NPA43_02690 [UUD43228.1]
GH18
  NPA43_04000 [UUD43464.1]
GH18+CBM5
  NPA43_03995 [UUD43463.1]
GH23
  NPA43_05635 [UUD44439.1]
  NPA43_18675 [UUD44663.1]
  NPA43_09360 [UUD41081.1]
GH28
  NPA43_14940 [UUD42088.1]
GH30
  NPA43_08910 [UUD44342.1]
GH32
  NPA43_17105 [UUD42490.1]
GH38
  NPA43_01415 (MngB) [UUD42993.1]
GH42
  NPA43_17955 [UUD42646.1]
GH43+CBM6
  NPA43_08915 [UUD44486.1]
GH43+CBM91
  NPA43_09295 [UUD41069.1]
GH48
  NPA43_07920 [UUD44158.1]
GH51
  NPA43_12590 [UUD41676.1]
GH53
  NPA43_17950 [UUD42645.1]
GH73
  NPA43_16110 [UUD42304.1]
GH105
  NPA43_13360 [UUD41822.1]
GH126
  NPA43_02335 [UUD43167.1]
GH171
  NPA43_01005 [UUD42928.1]
GHnc
  NPA43_13920 [UUD44540.1]
GT1
  NPA43_15485 [UUD42190.1]
GT2
  NPA43_15400 [UUD42175.1]
  NPA43_17040 [UUD42478.1]
  NPA43_15970 [UUD42280.1]
  NPA43_16195 [UUD42321.1]
  NPA43_15385 [UUD42172.1]
  NPA43_03530 [UUD43379.1]
  NPA43_04145 [UUD43490.1]
  NPA43_02350 [UUD43170.1]
  NPA43_13505 [UUD41851.1]
  NPA43_17085 [UUD42486.1]
  NPA43_03575 [UUD43386.1]
  NPA43_15755 [UUD42240.1]
  NPA43_16055 [UUD42295.1]
GT4
  NPA43_10035 (BshA) [UUD41204.1]
  NPA43_15405 [UUD42176.1]
  NPA43_15965 [UUD44568.1]
  NPA43_16090 [UUD42300.1]
  NPA43_15395 [UUD42174.1]
  NPA43_15995 [UUD42284.1]
GT26
  NPA43_16100 [UUD42302.1]
GT28
  NPA43_09780 [UUD41161.1]
  NPA43_07205 (MurG) [UUD44022.1]
GT51
  NPA43_16835 [UUD42440.1]
  NPA43_09970 [UUD41192.1]
  NPA43_04965 [UUD43621.1]
  NPA43_14210 [UUD41959.1]
GT119
  NPA43_17140 [UUD42496.1]
  NPA43_07200 (SpovE) [UUD44021.1]
  NPA43_07010 (FtsW) [UUD43990.1]
GT122
  NPA43_15390 [UUD42173.1]
GTnc
  NPA43_03525 [UUD43378.1]
  NPA43_03535 [UUD43380.1]
  NPA43_17010 [UUD42472.1]
PL1
  NPA43_17490 [UUD44591.1]
CE4
  NPA43_11695 [UUD41514.1]
  NPA43_11660 [UUD41507.1]
  NPA43_03885 (PdaA) [UUD43445.1]
  NPA43_15450 [UUD42184.1]
  NPA43_00965 (PdaB) [UUD42925.1]
CE7
  NPA43_01855 [UUD43076.1]
CE8
  NPA43_09180 [UUD41047.1]
CE9
  NPA43_15660 (NagA) [UUD42221.1]
CE12
  NPA43_04035 [UUD43469.1]
CE14
  NPA43_10040 (Bshb1) [UUD41205.1]
CEnc
  NPA43_05815 [UUD43773.1]
AA10
  NPA43_03550 [UUD43383.1]
CBM50
  NPA43_10315 [UUD41258.1]
  NPA43_13915 [UUD41906.1]
  NPA43_06610 [UUD43921.1]
  NPA43_05940 [UUD43795.1]
  NPA43_12185 (SafA) [UUD41602.1]
  NPA43_10350 [UUD41265.1]
  NPA43_12325 [UUD41628.1]
CBM50+CBM50
  NPA43_04675 [UUD43567.1]
  NPA43_09390 [UUD41086.1]
CBM50+CBM50+CBM50+CBM50
  NPA43_09475 [UUD41102.1]
CBM50+CBM50+GH18
  NPA43_00120 [UUD42785.1]
CBM63
  NPA43_10620 [UUD44505.1]